Molybdopterin biosynthesis in Yersinia canariae

Class: Cofactor biosynthesis. Proteins placed by automatic annotation (unreviewed entries).

Member: molybdopterin synthase (EC 2.8.1.12). Genes: moaE (F0T03_15070, A0A857F1F8)
  2 [molybdopterin-synthase sulfur-carrier protein]-C-terminal-Gly-aminoethanethioate + cyclic pyranopterin phosphate + H2O = molybdopterin + 2 [molybdopterin-synthase sulfur-carrier protein]-C-terminal Gly-Gly + 2 H(+) [RHEA:26333]
Member: molybdopterin adenylyltransferase (EC 2.7.7.75). Genes: F0T03_03620 (A0A857EXX8)
  molybdopterin + ATP + H(+) = adenylyl-molybdopterin + diphosphate [RHEA:31331]
Member: molybdopterin molybdotransferase (EC 2.10.1.1). Genes: moeA (F0T03_14740, A0A857F1Q2)
  adenylyl-molybdopterin + molybdate = Mo-molybdopterin + AMP + H(+) [RHEA:35047]
Member: GTP 3',8-cyclase (EC 4.1.99.22). Genes: moaA (F0T03_15085, A0A857F0Z7)
  GTP + AH2 + S-adenosyl-L-methionine = (8S)-3',8-cyclo-7,8-dihydroguanosine 5'-triphosphate + 5'-deoxyadenosine + L-methionine + A + H(+) [RHEA:49576]
Member: cyclic pyranopterin monophosphate synthase (EC 4.6.1.17). Genes: moaC (F0T03_15080, A0A857F318)
  (8S)-3',8-cyclo-7,8-dihydroguanosine 5'-triphosphate = cyclic pyranopterin phosphate + diphosphate [RHEA:49580]
Other members. Genes: moaD (F0T03_15075, A0A857F1W0)
